N(7)-methylguanine-tRNA biosynthesis in Streptomyces luteogriseus

Class: tRNA modification. Proteins placed by automatic annotation (unreviewed entries).

Member: tRNA (guanine(46)-N(7))-methyltransferase (EC 2.1.1.33). Genes: trmB (BJ965_004020, A0A7W7GJ83)
  guanosine(46) in tRNA + S-adenosyl-L-methionine = N(7)-methylguanosine(46) in tRNA + S-adenosyl-L-homocysteine [RHEA:42708]
